Path2Models BMID000000141553: Propanoate metabolism
Organism: Thioalkalivibrio sp. (strain K90mix)
5 reactions and 7 genes.
The model assigns no subsystems; reactions are grouped by the KEGG pathway of their KEGG reaction, so a group may be only a fragment of its pathway. Arrows are two-way because the pipeline did not curate directions.

1. Acetyl-CoA:carbon-dioxide ligase (ADP-forming), EC 6.4.1.2
   H(+) + malonyl-CoA(5-) + ADP + phosphate <=> acetyl-CoA(4-) + ATP + bicarbonate  (intracellular)
   Genes: TK90_1332 or TK90_1479 or TK90_2242 or TK90_2243
   KEGG R00742

2. Propionyladenylate:CoA propionyltransferase, EC 6.2.1.1, 6.2.1.17
   H(+) + AMP + propionyl-CoA(4-) <=> CoA + propanoyl-AMP(1-)  (intracellular)
   Genes: TK90_1868
   KEGG R00926

3. ATP:propanoate adenylyltransferase, EC 2.8.3.1, 6.2.1.1, 6.2.1.17
   H(+) + ATP + propionate <=> diphosphate(3-) + propanoyl-AMP(1-)  (intracellular)
   Genes: TK90_1868
   KEGG R01354

4. Succinate:CoA ligase (ADP-forming), EC 6.2.1.4, 6.2.1.5
   ADP + phosphate + succinyl-CoA(5-) <=> CoA + succinate(2-) + ATP  (intracellular)
   Genes: TK90_2039 or TK90_2040
   KEGG R00405

5. Succinate:CoA ligase (GDP-forming), EC 6.2.1.4
   H(+) + CoA + succinate(2-) + GTP <=> GDP(2-) + phosphate + succinyl-CoA(5-)  (intracellular)
   Genes: TK90_2039 or TK90_2040
   KEGG R00432